# Cysteine and methionine metabolism - Paenalcaligenes hominis
KEGG pathway phn00270
Organism: Paenalcaligenes hominis (Prokaryotes > Bacteria > Betaproteobacteria > Paenalcaligenes)
The steps and any description are KEGG's general ones. This genome's genes are matched to them by orthology.
Class: Metabolism > Amino acid metabolism

Methionine biosynthesis, aspartate => homoserine => methionine (module M00017, partly present):
Step 1: L-Aspartate => 4-Phospho-L-aspartate. ATP + L-Aspartate <=> ADP + 4-Phospho-L-aspartate (R00480, EC 2.7.2.4). Catalysed by aspartate kinase: PAEH1_12045.
Step 2: 4-Phospho-L-aspartate => L-Aspartate 4-semialdehyde. L-Aspartate 4-semialdehyde + Orthophosphate + NADP+ <=> 4-Phospho-L-aspartate + NADPH + H+ (R02291, EC 1.2.1.11). Catalysed by aspartate-semialdehyde dehydrogenase: PAEH1_02415.
Step 3: L-Aspartate 4-semialdehyde <=> L-Homoserine. L-Homoserine + NAD+ <=> L-Aspartate 4-semialdehyde + NADH + H+ (R01773, EC 1.1.1.3). Catalysed by homoserine dehydrogenase: PAEH1_12665. Alternatively: L-Homoserine + NADP+ <=> L-Aspartate 4-semialdehyde + NADPH + H+ (R01775, EC 1.1.1.3). Catalysed by homoserine dehydrogenase: PAEH1_12665.
Step 4: L-Homoserine <=> O-Succinyl-L-homoserine. Reaction R01777. No gene is listed for this step.
Step 5: O-Succinyl-L-homoserine => L-Cystathionine. Reaction R03260. No gene is listed for this step.
Step 6: From the product of step 3: L-Homoserine => O-Phospho-L-homoserine. Reaction R01771. No gene is listed for this step.
Step 7: O-Phospho-L-homoserine => L-Cystathionine. Reaction R13363. No gene is listed for this step.
Step 8: L-Cystathionine => L-Homocysteine. L-Cystathionine + H2O <=> L-Homocysteine + Ammonia + Pyruvate (R01286, EC 4.4.1.13). Catalysed by cysteine-S-conjugate beta-lyase: PAEH1_08550.
Step 9: L-Homocysteine => L-Methionine. 5-Methyltetrahydropteroyltri-L-glutamate + L-Homocysteine <=> Tetrahydropteroyltri-L-glutamate + L-Methionine (R04405, EC 2.1.1.14). Catalysed by 5-methyltetrahydropteroyltriglutamate--homocysteine methyltransferase: PAEH1_02950.

Methionine degradation (module M00035, partly present):
Step 1: L-Methionine => S-Adenosyl-L-methionine. Orthophosphate + Diphosphate + S-Adenosyl-L-methionine <=> ATP + L-Methionine + H2O (R00177, EC 2.5.1.6). Catalysed by S-adenosylmethionine synthetase: PAEH1_10485.
Step 2: S-Adenosyl-L-methionine => S-Adenosyl-L-homocysteine. S-Adenosyl-L-methionine + DNA cytosine <=> S-Adenosyl-L-homocysteine + 5-Methylcytosine in DNA (R04858, EC 2.1.1.37). Catalysed by DNA (cytosine-5)-methyltransferase 1: PAEH1_01360.
Step 3: S-Adenosyl-L-homocysteine => L-Homocysteine. S-Adenosyl-L-homocysteine + H2O <=> Adenosine + L-Homocysteine (R00192, EC 3.13.2.1). Catalysed by adenosylhomocysteinase: PAEH1_10490.
Step 4: L-Serine + L-Homocysteine => L-Cystathionine. Reaction R01290. No gene is listed for this step.

Further reactions:
- S-Adenosylmethioninamine => 5'-Methylthioadenosine. S-Adenosylmethioninamine + Putrescine <=> 5'-Methylthioadenosine + Spermidine (R01920, EC 2.5.1.16). Catalysed by spermidine synthase: PAEH1_04640.
- 5'-Methylthioadenosine => 5-Methylthio-D-ribose. 5'-Methylthioadenosine + H2O <=> Adenine + 5-Methylthio-D-ribose (R01401, EC 3.2.2.9). Catalysed by adenosylhomocysteine nucleosidase: PAEH1_10205.
- 5'-Methylthioadenosine => S-Methyl-5-thio-D-ribose 1-phosphate. 5'-Methylthioadenosine + Orthophosphate <=> Adenine + S-Methyl-5-thio-D-ribose 1-phosphate (R01402, EC 2.4.2.28). Catalysed by purine-nucleoside/S-methyl-5'-thioadenosine phosphorylase / adenosine deaminase: PAEH1_12425.
- 4-Methylthio-2-oxobutanoic acid => L-Methionine. 4-Methylthio-2-oxobutanoic acid + L-Glutamate <=> L-Methionine + 2-Oxoglutarate (R07396, EC 2.6.1.57). Catalysed by aromatic-amino-acid transaminase: PAEH1_03115, PAEH1_07680, PAEH1_09035.
- S-Adenosyl-L-homocysteine => S-Ribosyl-L-homocysteine. S-Adenosyl-L-homocysteine + H2O <=> S-Ribosyl-L-homocysteine + Adenine (R00194, EC 3.2.2.9). Catalysed by adenosylhomocysteine nucleosidase: PAEH1_10205.
- Methanethiol => L-Methionine. O-Acetyl-L-homoserine + Methanethiol <=> L-Methionine + Acetate (R00651, EC 2.5.1.49). Catalysed by O-acetylhomoserine (thiol)-lyase: PAEH1_06345.
- O-Acetyl-L-homoserine => L-Homocysteine. O-Acetyl-L-homoserine + Hydrogen sulfide <=> L-Homocysteine + Acetate (R01287, EC 2.5.1.49). Catalysed by O-acetylhomoserine (thiol)-lyase: PAEH1_06345.
- O-Acetyl-L-homoserine => L-Homocysteine. O-Acetyl-L-homoserine + Thiosulfate + Thioredoxin + H+ <=> L-Homocysteine + Sulfite + Thioredoxin disulfide + Acetate (R02026). Catalysed by O-acetylhomoserine (thiol)-lyase: PAEH1_06345.
- L-Cysteine <=> Pyruvate. L-Cysteine + H2O <=> Hydrogen sulfide + Pyruvate + Ammonia (R00782, EC 4.4.1.13). Catalysed by cysteine-S-conjugate beta-lyase: PAEH1_08550.
- Mercaptopyruvate => Pyruvate. Mercaptopyruvate + Thioredoxin <=> Hydrogen sulfide + Pyruvate + Thioredoxin disulfide (R03105, EC 2.8.1.2). Catalysed by thiosulfate/3-mercaptopyruvate sulfurtransferase: PAEH1_12590.
- L-Cystine => Thiocysteine. L-Cystine + H2O <=> Pyruvate + Ammonia + Thiocysteine (R02408, EC 4.4.1.13). Catalysed by cysteine-S-conjugate beta-lyase: PAEH1_08550.
- 3-Phosphonooxypyruvate <=> 3-Phospho-D-glycerate. 3-Phospho-D-glycerate + NAD+ <=> 3-Phosphonooxypyruvate + NADH + H+ (R01513, EC 1.1.1.95). Catalysed by D-3-phosphoglycerate dehydrogenase / 2-oxoglutarate reductase: PAEH1_00610.
- (2R)-3-Sulfolactate <=> 3-Sulfopyruvate. (2R)-3-Sulfolactate + NAD+ <=> 3-Sulfopyruvate + NADH + H+ (R07136, EC 1.1.1.37). Catalysed by malate dehydrogenase: PAEH1_12290.
